Organism: Novosphingobium piscinae. Proteins placed by automatic annotation (unreviewed entries).

Sub-pathway: UDP-N-acetyl-alpha-D-glucosamine from N-acetyl-alpha-D-glucosamine 1-phosphate
Step 1 of 1: UDP-N-acetylglucosamine diphosphorylase (EC 2.7.7.23); glucosamine-1-phosphate N-acetyltransferase (EC 2.3.1.157). Genes: glmU (H7F53_06985, A0A7X1FYV3)
  N-acetyl-alpha-D-glucosamine 1-phosphate + UTP + H(+) = UDP-N-acetyl-alpha-D-glucosamine + diphosphate [RHEA:13509]
  alpha-D-glucosamine 1-phosphate + acetyl-CoA = N-acetyl-alpha-D-glucosamine 1-phosphate + CoA + H(+) [RHEA:13725]

Pathway: UDP-N-acetyl-alpha-D-glucosamine biosynthesis (nucleotide-sugar biosynthesis) in Novosphingobium piscinae.
